Putrescine biosynthesis II

Organism: Avena sativa
Source: Plant Reactome R-ASA-1119304; GO: obsolete putrescine biosynthetic process from arginine (GO:0033388)

Inferred computationally, by protein orthology, from the curated rice pathway; names of forms and residue numbers follow that pathway's proteins.

Part of: Amine and polyamine biosynthesis

Steps in order:

Step 1. Arginine decarboxylase
Inputs: L-Arg
Outputs: CO2 + AGM
Compartment: cytosol
Catalyst: arginine decarboxylase, arginine decarboxylase activity (EC 4.1.1.19)
Where:
  L-Arg = L-argininium(1+)
  AGM = agmatinium(2+)
  arginine decarboxylase = any of Homologues of pyridoxal-dependent decarboxylase protein (LOC_OS06G04070.1), Homologues of pyridoxal-dependent decarboxylase protein (LOC_OS04G01690.1)
  Homologues of pyridoxal-dependent decarboxylase protein (LOC_OS06G04070.1) = any of AVESA.00001b.r3.7Dg0003459, AVESA.00001b.r3.5Cg0003332, AVESA.00001b.r3.7Ag0000683
  Homologues of pyridoxal-dependent decarboxylase protein (LOC_OS04G01690.1) = any of AVESA.00001b.r3.5Dg0003149, AVESA.00001b.r3.5Dg0003145, AVESA.00001b.r3.5Dg0003151, AVESA.00001b.r3.5Dg0003147, AVESA.00001b.r3.6Ag0002471, AVESA.00001b.r3.4Cg0000181, AVESA.00001b.r3.5Dg0003148, AVESA.00001b.r3.5Dg0003150, AVESA.00001b.r3.6Ag0003049, AVESA.00001b.r3.6Ag0003051, AVESA.00001b.r3.5Dg0003146
Leads to: step 2

Step 2. Agmatine deiminase
Inputs: AGM + H2O
Outputs: NH3 + N-Carbamoylputrescine
Compartment: cytosol
Catalyst: Homologues of agmatine deiminase (LOC_OS04G39210.1), agmatine deiminase activity (EC 3.5.3.12)
Where:
  Homologues of agmatine deiminase (LOC_OS04G39210.1) = any of AVESA.00001b.r3.2Ag0001345, AVESA.00001b.r3.2Dg0001259, AVESA.00001b.r3.2Ag0001344, AVESA.00001b.r3.2Cg0002072, AVESA.00001b.r3.2Dg0001258, AVESA.00001b.r3.2Cg0002071
Leads to: step 3

Step 3. N-carbamoylputrescine amidase
Inputs: N-Carbamoylputrescine + H2O
Outputs: Putrescine + CO2 + NH3
Compartment: cytosol
Catalyst: Homologues of N-carbamoylputrescine amidase (LOC_OS02G33080.1), N-carbamoylputrescine amidase activity (EC 3.5.1.53)
Where:
  Putrescine = 1,4-butanediammonium
  Homologues of N-carbamoylputrescine amidase (LOC_OS02G33080.1) = any of AVESA.00001b.r3.6Dg0001397, AVESA.00001b.r3.6Cg0000708, AVESA.00001b.r3.6Ag0001719
Leads on, in another pathway, to: Spermidine synthase (in Spermidine biosynthesis)

Genes (23): AVESA.00001b.r3.2Ag0001344, AVESA.00001b.r3.2Ag0001345, AVESA.00001b.r3.2Cg0002071, AVESA.00001b.r3.2Cg0002072, AVESA.00001b.r3.2Dg0001258, AVESA.00001b.r3.2Dg0001259, AVESA.00001b.r3.4Cg0000181, AVESA.00001b.r3.5Cg0003332, AVESA.00001b.r3.5Dg0003145, AVESA.00001b.r3.5Dg0003146, AVESA.00001b.r3.5Dg0003147, AVESA.00001b.r3.5Dg0003148, AVESA.00001b.r3.5Dg0003149, AVESA.00001b.r3.5Dg0003150, AVESA.00001b.r3.5Dg0003151, AVESA.00001b.r3.6Ag0001719, AVESA.00001b.r3.6Ag0002471, AVESA.00001b.r3.6Ag0003049, AVESA.00001b.r3.6Ag0003051, AVESA.00001b.r3.6Cg0000708, AVESA.00001b.r3.6Dg0001397, AVESA.00001b.r3.7Ag0000683, AVESA.00001b.r3.7Dg0003459